Pathway: IgSF CAM signaling - Lepeophtheirus salmonis (salmon louse)
KEGG pathway lsm04517
Organism: Lepeophtheirus salmonis (salmon louse) (Eukaryotes > Animals > other Arthropods > Crustaceans)
Derived from the reference map by orthology, which does not show that the pathway is active here.

[Interactions and regulation (reference wiring, genes placed by orthology)]
  Nrg binds Nrg.
  Nrg activates 121118088 [PLXNA]/121132123 [PLXNA] and 121113799 [ANK2].
  121113799 [ANK2] binds kst/beta-Spec/alpha-Spec.
  Fak activates 121125958 [SRC]/121126152 [SRC]/121132343 [SRC].
  121125958 [SRC]/121126152 [SRC]/121132343 [SRC] activates 121116351 [RHOA]/121117787 [RHOA].
  121114111 [NTN1] binds 121119624 [UNC5]/121121927 [UNC5]/121131798 [UNC5].
  121119624 [UNC5]/121121927 [UNC5]/121131798 [UNC5] activates 121114975 [PTPN11].
  121125958 [SRC]/121126152 [SRC]/121132343 [SRC] activates 121119624 [UNC5]/121121927 [UNC5]/121131798 [UNC5] by phosphorylation.
  Fak activates 121119624 [UNC5]/121121927 [UNC5]/121131798 [UNC5] by phosphorylation.
  121114286 [PAK1] activates Cdc42/121128403 [CDC42] and Mtl/121122195 [RAC1].
  sl activates D-myo-Inositol 1,4,5-trisphosphate.
  cno activates 121116213 [RAP1A]/121116596 [RAP1A].
  121124234 [RAPGEF2] activates 121116213 [RAP1A]/121116596 [RAP1A].
  sli binds 121125285 [ROBO1] group (121125285 [ROBO1], 121113724 [ROBO2], 121117580 [ROBO2], 121117584 [ROBO2], 121123287 [ROBO2], 121124403 [ROBO2]).
  121125285 [ROBO1] group activates 121114137 [SRGAP] and Abl.
  121125285 [ROBO1] group inhibits Akt.
  Abl inhibits arm/121114954 [CTNNB1] by phosphorylation.
  121114137 [SRGAP] inhibits Cdc42/121128403 [CDC42] and 121116351 [RHOA]/121117787 [RHOA].
  Akt inhibits 121121449 [GSK3B]/121123548 [GSK3B] by phosphorylation.
  121121449 [GSK3B]/121123548 [GSK3B] inhibits arm/121114954 [CTNNB1] by phosphorylation.
  sli binds 121113724 [ROBO2] group (121113724 [ROBO2], 121117580 [ROBO2], 121117584 [ROBO2], 121123287 [ROBO2], 121124403 [ROBO2]).
  121113724 [ROBO2] group activates 121114137 [SRGAP].
  121114137 [SRGAP] inhibits the complex of zip + sqh/Mlc-c/121116336 [MYL6].
  mbt/121114286 [PAK1] activates 121114760 [ACTB_G1] group (121114760 [ACTB_G1], 121118909 [ACTB_G1], 121119484 [ACTB_G1], 121127503 [ACTB_G1], 121127524 [ACTB_G1], 121127530 [ACTB_G1], 121130082 [ACTB_G1], 121131835 [ACTB_G1]).
  sli binds 121125285 [ROBO1].
  121125285 [ROBO1] activates 121119624 [UNC5]/121121927 [UNC5]/121131798 [UNC5], Cdc42/121128403 [CDC42] and 121113530 [PXN].
  121113530 [PXN] inhibits Arf6.
  Arf6 activates Mtl/121122195 [RAC1].
  Lar binds Lar.
  Lar activates 121117178 [PPFIA] and CASK.
  121117178 [PPFIA] activates Grip.
  121123371 [LRRC4C] binds Lar.
  121117533 [NPHS1]/121117756 [NPHS1] binds 121117533 [NPHS1]/121117756 [NPHS1] and 121120344 [KIRREL]/121129111 [KIRREL]/121132056 [KIRREL].
  121120344 [KIRREL]/121129111 [KIRREL]/121132056 [KIRREL] activates 121121966 [TJP1], dock, the complex of baz + par-6 + aPKC and CASK.
  121121966 [TJP1] indirectly activates Magi.
  Magi activates 121114760 [ACTB_G1] group.
  121117533 [NPHS1]/121117756 [NPHS1] activates 121121966 [TJP1], dock and the complex of baz + par-6 + aPKC.
  121120344 [KIRREL]/121129111 [KIRREL]/121132056 [KIRREL] binds 121117533 [NPHS1]/121117756 [NPHS1] and 121120344 [KIRREL]/121129111 [KIRREL]/121132056 [KIRREL].
  Arpc5 group (Arpc5, Arpc4, Arpc1, Arp3, Arp2, Arpc2, 121118877 [ARPC3]) activates 121114760 [ACTB_G1] group.
  Mtl group (Mtl, 121116351 [RHOA], 121117787 [RHOA], 121122195 [RAC1]) indirectly activates Fak, 121113530 [PXN] and 121114266 [MYLK].
  Mtl group activates Actn.
  Actn binds 121114760 [ACTB_G1] group.
  121119323 [PRKCA] indirectly activates 121119022 [P38], bsk and rl/121122870 [ERK].
  cno activates 121114129 [LMO7], 121132341 [SSX2IP], Actn, Vinc/121127585 [VCL] and Cdc42/121128403 [CDC42].
  121132341 [SSX2IP] activates 121114760 [ACTB_G1] group.
  121114129 [LMO7] activates 121114760 [ACTB_G1] group.
  Actn activates 121114760 [ACTB_G1] group.
  Cdc42/121128403 [CDC42] indirectly activates 121114201 [IQGAP1].
  121116213 [RAP1A]/121116596 [RAP1A] indirectly activates 121114201 [IQGAP1].
  Vinc/121127585 [VCL] activates 121114760 [ACTB_G1] group.
  CASK indirectly activates 121114760 [ACTB_G1] group.
  121118033 [MPP6] indirectly activates 121114760 [ACTB_G1] group.
  sl indirectly activates Calcium cation.
  sl indirectly activates rl/121122870 [ERK].
  drk indirectly activates Pi3K21B/Pi3K92E.
  Pi3K21B/Pi3K92E indirectly activates Akt.
  121114489 [VAV]/121121651 [VAV]/121130554 [VAV] indirectly activates sl.
  Pi3K21B/Pi3K92E indirectly activates Pdk1.
  Pdk1 indirectly activates Akt.

[Genes]
  Nrg (121114568): neuroglian isoform X1 [K06756]
  121113799: LOW QUALITY PROTEIN: uncharacterized protein [K09255]
  alpha-Spec (121131891): spectrin alpha chain [K06114]
  beta-Spec (121117115): spectrin beta chain isoform X2 [K06115]
  kst (121126326): LOW QUALITY PROTEIN: spectrin beta chain [K06115]
  121114760: actin, muscle [K05692]
  121118909: actin-5C [K05692]
  121119484: actin-5C [K05692]
  121127503: actin, muscle [K05692]
  121127524: actin, clone 205 [K05692]
  121127530: actin, clone 205 [K05692]
  121130082: actin, muscle [K05692]
  121131835: actin, clone 403 [K05692]
  121118088: plexin-A2 [K06820]
  121132123: LOW QUALITY PROTEIN: plexin-A2 [K06820]
  121115657: tubulin alpha-1 chain [K07374]
  121117437: tubulin alpha-1C chain [K07374]
  121119850: tubulin alpha-1A chain [K07374]
  121119953: tubulin alpha chain, testis-specific isoform X1 [K07374]
  121121525: tubulin alpha-1C chain isoform X2 [K07374]
  121121757: tubulin alpha-2 chain isoform X1 [K07374]
  121121782: tubulin alpha chain [K07374]
  121127210: tubulin alpha chain isoform X1 [K07374]
  121127498: tubulin alpha-2 chain [K07374]
  121130005: tubulin alpha chain [K07374]
  121130644: LOW QUALITY PROTEIN: uncharacterized protein [K07374]
  121116086: tubulin beta-1 chain [K07375]
  121119430: tubulin beta-4B chain [K07375]
  121119525: tubulin beta-4B chain [K07375]
  121119824: tubulin beta-4 chain [K07375]
  121119825: tubulin beta-4 chain [K07375]
  121120817: tubulin beta-1 chain [K07375]
  121127080: tubulin beta-4B chain [K07375]
  121128293: tubulin beta-4A chain-like [K07375]
  121118123: fibroblast growth factor receptor 1 isoform X1 [K04362; EC 2.7.10.1]
  121119878: fibroblast growth factor receptor 2 [K04362; EC 2.7.10.1]
  121127299: tyrosine kinase receptor Cad96Ca [K04362; EC 2.7.10.1]
  121129259: uncharacterized protein [K04362; EC 2.7.10.1]
  121128868: sodium channel protein 1 brain [K04840]
  121132656: fasciclin-2 isoform X1 [K06491]
  Appl (121117895): amyloid-beta-like protein isoform X1 [K04520]
  Nrx-IV (121115178): neurexin-4 [K07380]
  121118821: potassium voltage-gated channel protein Shaker isoform X3 [K04874]
  121114111: netrin-1 [K06843]
  Fak (121117112): focal adhesion kinase 1 isoform X2 [K05725; EC 2.7.10.2]
  121125958: tyrosine protein-kinase src-1 isoform X1 [K05704; EC 2.7.10.2]
  121126152: tyrosine protein-kinase src-1 isoform X1 [K05704; EC 2.7.10.2]
  121132343: tyrosine-protein kinase Src64B [K05704; EC 2.7.10.2]
  121116351: ras-like GTP-binding protein Rho1 [K04513]
  121117787: uncharacterized protein [K04513]
  121114286: serine/threonine-protein kinase PAK 3 [K04409; EC 2.7.11.1]
  Cdc42 (121126976): cdc42 homolog [K04393]
  121128403: cdc42 homolog [K04393]
  Mtl (121115807): ras-related C3 botulinum toxin substrate 1 [K04392]
  121122195: ras-related C3 botulinum toxin substrate 1 [K04392]
  sl (121129012): LOW QUALITY PROTEIN: 1-phosphatidylinositol 4,5-bisphosphate phosphodiesterase gamma-1 [K01116; EC 3.1.4.11]
  121119624: netrin receptor UNC5C [K07521]
  121121927: netrin receptor UNC5B-a [K07521]
  121131798: netrin receptor UNC5B-like [K07521]
  121114975: tyrosine-protein phosphatase non-receptor type 11 [K07293; EC 3.1.3.48]
  sli (121122808): protein slit isoform X1 [K06839]
  121125285: roundabout homolog 1 [K06753]
  121113724: roundabout homolog 2 [K06754]
  121117580: immunoglobulin superfamily DCC subclass member 4-like [K06754]
  121117584: neogenin [K06754]
  121123287: roundabout homolog 2 [K06754]
  121124403: protein sax-3 [K06754]
  121114137: SLIT-ROBO Rho GTPase-activating protein 1 isoform X1 [K07526]
  Abl (121124891): uncharacterized protein Abl [K06619; EC 2.7.10.2]
  Akt (121117650): RAC-alpha serine/threonine-protein kinase [K04456; EC 2.7.11.1]
  121121449: uncharacterized protein [K03083; EC 2.7.11.26]
  121123548: glycogen synthase kinase-3 [K03083; EC 2.7.11.26]
  121114954: armadillo segment polarity protein [K02105]
  arm (121114957): armadillo segment polarity protein [K02105]
  121117471: uncharacterized protein isoform X1 [K28621]
  121117533: nephrin [K24496]
  121117756: nephrin isoform X1 [K24496]
  mbt (121121299): serine/threonine-protein kinase PAK mbt [K05736; EC 2.7.11.1]
  zip (121119270): myosin heavy chain, non-muscle isoform X1 [K10352]
  sqh (121121787): myosin regulatory light chain sqh [K12757]
  121116336: myosin-2 essential light chain [K12751]
  Mlc-c (121118387): myosin-2 essential light chain [K12751]
  121113530: leupaxin [K05760]
  Arf6 (121120134): ADP-ribosylation factor 6 [K07941]
  121120344: irregular chiasm C-roughest protein isoform X1 [K25874]
  121129111: irregular chiasm C-roughest protein [K25874]
  121132056: irregular chiasm C-roughest protein [K25874]
  121121966: uncharacterized protein isoform X1 [K05701]
  Magi (121128669): membrane-associated guanylate kinase, WW and PDZ domain-containing protein 1 isoform X6 [K05629]
  dock (121128994): SH2/SH3 adapter protein dreadlocks [K19862]
  Arp2 (121124826): actin-related protein 2 [K17260]
  Arp3 (121121188): actin-related protein 3 [K18584]
  Arpc1 (121123641): actin-related protein 2/3 complex subunit 1A-A [K05757]
  Arpc2 (121132294): actin-related protein 2/3 complex subunit 2 [K05758]
  121118877: actin-related protein 2/3 complex subunit 3 [K05756]
  Arpc4 (121127806): actin-related protein 2/3 complex subunit 4 [K05755]
  Arpc5 (121124178): actin-related protein 2/3 complex subunit 5-C [K05754]
  baz (121114282): partitioning defective 3 homolog isoform X1 [K04237]
  par-6 (121117679): partitioning defective 6 homolog beta [K06093]
  aPKC (121117596): atypical protein kinase C [K06069; EC 2.7.11.13]
  CASK (121125339): peripheral plasma membrane protein CASK [K06103; EC 2.7.11.1]
  121119323: calcium-dependent protein kinase C isoform X3 [K02677; EC 2.7.11.13]
  121119022: LOW QUALITY PROTEIN: mitogen-activated protein kinase 14 [K04441; EC 2.7.11.24]
  bsk (121127343): stress-activated protein kinase JNK [K04440; EC 2.7.11.24]
  121122870: mitogen-activated protein kinase 1 isoform X2 [K04371; EC 2.7.11.24]
  rl (121127522): mitogen-activated protein kinase 1 [K04371; EC 2.7.11.24]
  121114266: uncharacterized protein isoform X1 [K00907; EC 2.7.11.18]
  Actn (121121337): alpha-actinin, sarcomeric isoform X1 [K05699]
  vap (121121819): ras GTPase-activating protein 1 isoform X1 [K04352]
  Csk (121116322): tyrosine-protein kinase CSK [K05728; EC 2.7.10.4]
  Pi3K92E (121125791): phosphatidylinositol 4,5-bisphosphate 3-kinase catalytic subunit alpha isoform [K00922; EC 2.7.1.153]
  Pi3K21B (121114447): phosphatidylinositol 3-kinase regulatory subunit gamma [K02649]
  drk (121127326): growth factor receptor-bound protein 2 isoform X1 [K04364]
  Pdk1 (121127823): 3-phosphoinositide-dependent protein kinase 1 [K06276; EC 2.7.11.1]
  121119344: integrin beta-3 isoform X1 [K05719]
  mys (121127189): integrin beta-PS [K05719]
  121129307: integrin beta-PS [K05719]
  121132539: integrin beta-PS [K05719]
  cno (121132592): afadin [K05702]
  121124234: rap guanine nucleotide exchange factor 6 isoform X1 [K08018]
  121116213: ras-related protein Rap1 [K04353]
  121116596: ras-related protein Rap1 [K04353]
  121117890: multiple PDZ domain protein [K06095]
  121119593: multiple PDZ domain protein [K06095]
  Lar (121120996): tyrosine-protein phosphatase Lar isoform X1 [K05695; EC 3.1.3.48]
  121123371: uncharacterized protein [K07523]
  121116571: neuroligin-1 [K07378]
  121129099: neuroligin-1 [K07378]
  121129509: neuroligin-4, X-linked [K07378]
  121117178: LOW QUALITY PROTEIN: liprin-alpha-2-like [K26226]
  Grip (121122787): glutamate receptor-interacting protein 2 [K20251]
  121115249: uncharacterized protein isoform X1 [K20128]
  121117722: uncharacterized protein [K20128]
  121132486: uncharacterized protein isoform X1 [K20128]
  121114129: uncharacterized protein isoform X1 [K06084]
  121132341: uncharacterized protein [K06085]
  Vinc (121114233): vinculin isoform X11 [K05700]
  121127585: vinculin isoform X1 [K05700]
  121114201: LOW QUALITY PROTEIN: ras GTPase-activating-like protein IQGAP1 [K16848]
  121118033: protein PALS2 isoform X2 [K28619]
  121114489: uncharacterized protein [K05730]
  121121651: protein vav isoform X1 [K05730]
  121130554: protein vav isoform X1 [K05730]
  121129215: arrestin homolog [K13805]
  121115813: dual specificity mitogen-activated protein kinase kinase 1 [K04368; EC 2.7.12.2]
  121126234: TNF receptor-associated factor 6-B [K03175; EC 2.3.2.27]
